# 676720868 targets (part 1 of 3)

Organism: Sisymbrium irio
Source: PlantRegMap
Method: promoter scan with the factor's binding motif, no further support

Genes with the motif in their promoter (8173):
676753054, 676722178, 676749658, 676714452, 676719528, 676713388, 676768436, 676729164, 676721140, 676762408, 676742434, 676769332, 676776404, 676760152, 676735922, 676728390, 676733780, 676741856, 676787992, 676747972, 676788948, 676780826, 676784822, 676710592, 676739942,
676773960, 676790380, 676721958, 676702960, 676782952, 676788168, 676750972, 676753116, 676713386, 676723350, 676740312, 676794074, 676709846, 676749400, 676750624, 676722046, 676721734, 676790224, 676728334, 676722210, 676789470, 676715676, 676720676, 676751216, 676707078,
676721328, 676791838, 676715392, 676762850, 676790706, 676757530, 676720518, 676716016, 676785206, 676770398, 676709012, 676750568, 676720818, 676776170, 676767472, 676727450, 676749564, 676744188, 676767534, 676726314, 676700848, 676720844, 676729486, 676790142, 676792620,
676745856, 676725426, 676749562, 676769534, 676740804, 676730962, 676743388, 676759744, 676706940, 676778294, 676729688, 676773366, 676723312, 676789486, 676747240, 676791378, 676766104, 676728446, 676720626, 676789742, 676705312, 676766668, 676788710, 676766660, 676734812,
676788840, 676717368, 676762716, 676784660, 676743468, 676747498, 676763936, 676770644, 676766912, 676747506, 676717730, 676754900, 676727584, 676748574, 676777524, 676727990, 676740728, 676723820, 676728312, 676745446, 676702994, 676758224, 676730652, 676727528, 676732564,
676700306, 676709962, 676746768, 676777772, 676726008, 676717196, 676732880, 676721612, 676725346, 676772822, 676742298, 676793848, 676774858, 676789828, 676704970, 676709310, 676787466, 676774528, 676778078, 676740818, 676716508, 676725222, 676732580, 676725062, 676731684,
676727566, 676733868, 676743940, 676748190, 676792502, 676740476, 676730988, 676783582, 676733196, 676722396, 676794526, 676767308, 676792984, 676750676, 676748968, 676742132, 676724140, 676768792, 676743180, 676758152, 676764718, 676787710, 676720746, 676778592, 676769094,
676716992, 676743446, 676745656, 676787990, 676782522, 676787916, 676714094, 676714112, 676760678, 676721688, 676766412, 676725568, 676726880, 676739766, 676754068, 676783388, 676763726, 676733292, 676749528, 676779346, 676769948, 676753746, 676752056, 676711474, 676714324,
676746518, 676737640, 676745698, 676787834, 676792656, 676707526, 676705408, 676793282, 676698114, 676772228, 676721306, 676760340, 676793438, 676766370, 676726678, 676710068, 676740018, 676781332, 676790190, 676747954, 676732616, 676720606, 676718776, 676762252, 676721142,
676716602, 676726668, 676718170, 676763518, 676776502, 676765866, 676760034, 676732682, 676720288, 676725638, 676739270, 676724218, 676739336, 676755512, 676779326, 676789912, 676725092, 676759046, 676748920, 676724018, 676739682, 676710854, 676709084, 676748534, 676742402,
676763208, 676735660, 676772424, 676700562, 676747514, 676720118, 676786668, 676705374, 676714156, 676742932, 676781358, 676759134, 676702546, 676789666, 676760576, 676763540, 676794922, 676730496, 676760834, 676751776, 676706930, 676771504, 676761964, 676765328, 676706412,
676716580, 676710030, 676716706, 676785456, 676749436, 676754254, 676712968, 676742642, 676734618, 676745204, 676764742, 676719102, 676763102, 676743638, 676791724, 676749062, 676714332, 676706776, 676724478, 676702728, 676728872, 676788570, 676758188, 676769320, 676766258,
676765848, 676793058, 676720780, 676715908, 676731416, 676784048, 676746778, 676735064, 676714636, 676707790, 676772946, 676715288, 676716684, 676786328, 676785878, 676738386, 676782804, 676761424, 676770444, 676774604, 676763638, 676740070, 676755024, 676715896, 676718248,
676701106, 676739494, 676752288, 676705748, 676739792, 676740946, 676778778, 676728112, 676781952, 676752086, 676792744, 676785730, 676765614, 676726068, 676719610, 676717918, 676787192, 676788976, 676793820, 676770248, 676725464, 676774740, 676743920, 676741364, 676732572,
676754926, 676784684, 676718638, 676702820, 676724964, 676740676, 676746830, 676724820, 676777060, 676781762, 676761106, 676716916, 676755452, 676725514, 676783346, 676783612, 676763666, 676732830, 676721558, 676769526, 676772194, 676791958, 676793440, 676739024, 676737732,
676772372, 676742694, 676765550, 676791324, 676773902, 676757602, 676720612, 676779654, 676736370, 676765080, 676763704, 676793526, 676750112, 676730648, 676772214, 676753626, 676726396, 676707680, 676706302, 676788004, 676735584, 676733950, 676741428, 676717978, 676753556,
676746844, 676728596, 676762494, 676756544, 676724994, 676766184, 676740580, 676763198, 676768266, 676708876, 676766828, 676734696, 676721182, 676723286, 676704118, 676712424, 676765744, 676732654, 676769478, 676750956, 676775916, 676743268, 676752618, 676760028, 676747070,
676752832, 676724526, 676791060, 676714264, 676762688, 676753272, 676706332, 676794050, 676721402, 676789362, 676780458, 676782728, 676781248, 676775664, 676729690, 676703400, 676739120, 676739250, 676766768, 676765824, 676724484, 676730160, 676737458, 676703662, 676718718,
676781234, 676715162, 676717436, 676771488, 676725220, 676734900, 676764336, 676726478, 676735338, 676781874, 676786350, 676725610, 676790110, 676790150, 676704796, 676732194, 676701710, 676715282, 676769366, 676774794, 676723712, 676766784, 676748532, 676735992, 676728072,
676725260, 676793726, 676785720, 676787388, 676730254, 676783140, 676748262, 676734086, 676752366, 676776118, 676751380, 676712126, 676712388, 676698126, 676714292, 676778410, 676709506, 676704004, 676716932, 676779446, 676716544, 676723330, 676793122, 676768244, 676788550,
676756100, 676737462, 676746632, 676772818, 676764422, 676740816, 676711850, 676758158, 676710750, 676778902, 676744550, 676758436, 676722784, 676724706, 676740560, 676784406, 676725448, 676712856, 676755366, 676765668, 676735072, 676754004, 676743118, 676755234, 676734698,
676740106, 676714706, 676731426, 676735696, 676791894, 676791570, 676707298, 676791648, 676704064, 676750610, 676760858, 676743096, 676752452, 676738328, 676707424, 676740188, 676764312, 676752748, 676770860, 676717044, 676789758, 676769824, 676766100, 676753470, 676706140,
676710568, 676702808, 676793594, 676756980, 676732266, 676792390, 676746280, 676774324, 676770856, 676791148, 676723002, 676767468, 676716540, 676771402, 676736202, 676788286, 676763788, 676758752, 676789864, 676755200, 676738048, 676709600, 676714704, 676708738, 676716900,
676739148, 676721938, 676699878, 676769162, 676774240, 676736740, 676773190, 676777072, 676753788, 676723786, 676778000, 676745132, 676725838, 676706964, 676749478, 676755946, 676745640, 676746062, 676777960, 676784920, 676771034, 676721292, 676768936, 676710914, 676782292,
676699104, 676786482, 676767352, 676761344, 676716096, 676781188, 676737098, 676785454, 676702950, 676759500, 676765184, 676719406, 676788394, 676779928, 676744966, 676785982, 676791216, 676741412, 676745124, 676706374, 676721802, 676756108, 676748004, 676698368, 676761428,
676786916, 676735126, 676735480, 676771904, 676707084, 676789100, 676735862, 676773522, 676783656, 676768074, 676757052, 676721166, 676734726, 676725580, 676767882, 676785384, 676763108, 676705796, 676749094, 676726148, 676773078, 676793972, 676767432, 676756312, 676739414,
676757906, 676705420, 676696202, 676768514, 676725632, 676758364, 676704392, 676741174, 676708554, 676738252, 676754264, 676744724, 676793006, 676742700, 676741508, 676726442, 676738396, 676711348, 676746756, 676765862, 676706602, 676719310, 676793780, 676725230, 676727278,
676767334, 676765166, 676767990, 676753236, 676772420, 676712548, 676717708, 676752340, 676769054, 676700072, 676766282, 676714486, 676781572, 676760884, 676775080, 676744348, 676746432, 676753270, 676747724, 676747704, 676784044, 676764498, 676737864, 676745728, 676763910,
676746896, 676748806, 676754090, 676776680, 676751144, 676717262, 676716998, 676739850, 676723422, 676753748, 676720684, 676771066, 676710504, 676711988, 676766076, 676728844, 676713470, 676780988, 676718234, 676723518, 676752326, 676703232, 676744400, 676772064, 676696268,
676724830, 676720620, 676733640, 676759156, 676717928, 676706094, 676716898, 676755256, 676762930, 676765776, 676760192, 676749196, 676718070, 676704686, 676761172, 676789170, 676731422, 676712808, 676776406, 676742306, 676709188, 676708916, 676718606, 676789898, 676717966,
676744252, 676748822, 676720542, 676721682, 676730042, 676701348, 676750486, 676747100, 676787978, 676752132, 676765658, 676733088, 676777670, 676753252, 676731118, 676743990, 676794706, 676786880, 676781324, 676749444, 676782422, 676724644, 676793036, 676747204, 676754158,
676708680, 676789780, 676746052, 676717912, 676725552, 676725206, 676721092, 676751442, 676712390, 676760920, 676779374, 676711986, 676747648, 676755944, 676784510, 676754998, 676793030, 676756642, 676733858, 676731254, 676774398, 676762020, 676760180, 676783092, 676729568,
676767386, 676745198, 676713832, 676757428, 676707426, 676720806, 676785822, 676728732, 676788256, 676735530, 676708432, 676788760, 676735962, 676749626, 676773266, 676784634, 676732686, 676792944, 676707936, 676720820, 676706048, 676737276, 676767622, 676702024, 676731382,
676721914, 676787568, 676751994, 676788408, 676721052, 676751800, 676782424, 676727416, 676713226, 676753532, 676733978, 676788924, 676757778, 676728958, 676777804, 676713214, 676749620, 676782284, 676709108, 676770456, 676777684, 676741962, 676720378, 676780948, 676723830,
676737152, 676756394, 676734944, 676749984, 676732366, 676736470, 676760802, 676747456, 676790486, 676699436, 676730668, 676728522, 676737308, 676722744, 676716238, 676718362, 676781912, 676703960, 676772258, 676783618, 676728430, 676713614, 676790034, 676737724, 676774550,
676731000, 676787984, 676767584, 676790572, 676708666, 676765476, 676731304, 676785426, 676758002, 676776226, 676722962, 676698332, 676730148, 676743508, 676698286, 676789802, 676744304, 676753364, 676751770, 676736932, 676749278, 676757030, 676783110, 676755718, 676718714,
676728020, 676768368, 676784506, 676766470, 676712234, 676718106, 676760300, 676741126, 676730780, 676698854, 676732766, 676717434, 676729274, 676751762, 676709572, 676721212, 676713024, 676765024, 676787864, 676768280, 676720748, 676721598, 676723620, 676783572, 676715502,
676784706, 676752054, 676695766, 676748258, 676714974, 676749470, 676784446, 676748220, 676719062, 676718116, 676736362, 676708258, 676733252, 676743040, 676783162, 676706220, 676737376, 676778930, 676768322, 676728874, 676730408, 676708560, 676742372, 676763886, 676762644,
676760648, 676781590, 676730602, 676792978, 676734876, 676735434, 676775314, 676757538, 676789858, 676780074, 676756262, 676754592, 676769042, 676759932, 676765058, 676703412, 676780846, 676782200, 676745692, 676776186, 676724114, 676721550, 676757500, 676768356, 676729936,
676738906, 676765082, 676782668, 676723532, 676762140, 676765446, 676781166, 676734604, 676748576, 676729618, 676714382, 676730090, 676774828, 676775286, 676744328, 676790208, 676741202, 676722700, 676755616, 676759918, 676716292, 676785728, 676705844, 676761500, 676791966,
676794220, 676752896, 676738470, 676718958, 676771320, 676770316, 676737594, 676717694, 676754180, 676722654, 676781946, 676776130, 676719176, 676784728, 676727022, 676794746, 676759850, 676724034, 676761892, 676725262, 676774544, 676729268, 676794558, 676746098, 676731950,
676737456, 676728040, 676717742, 676736254, 676733576, 676749892, 676733416, 676729534, 676722486, 676720868, 676770728, 676773732, 676747968, 676793668, 676785180, 676789442, 676780710, 676708590, 676728530, 676727246, 676740356, 676722554, 676743476, 676714024, 676719834,
676775150, 676734684, 676785408, 676732244, 676742038, 676719760, 676737880, 676773230, 676785184, 676773016, 676718050, 676747942, 676769744, 676724544, 676704480, 676788112, 676700674, 676787376, 676774734, 676794302, 676740872, 676744796, 676744340, 676759230, 676722060,
676749384, 676727650, 676732804, 676737556, 676723076, 676786104, 676767898, 676707040, 676792452, 676784576, 676737860, 676726680, 676744718, 676710420, 676738124, 676734354, 676743890, 676702116, 676790718, 676744382, 676706366, 676751238, 676721862, 676789072, 676764886,
676760810, 676776598, 676755702, 676760634, 676713234, 676756128, 676744260, 676768258, 676722088, 676774564, 676731072, 676749820, 676740622, 676710102, 676769452, 676726786, 676698292, 676702198, 676773034, 676771132, 676733540, 676776038, 676715480, 676779694, 676701468,
676765316, 676711196, 676786102, 676764932, 676732426, 676759304, 676746866, 676789084, 676774576, 676713656, 676757132, 676697944, 676772518, 676756432, 676785736, 676755374, 676744162, 676714702, 676718238, 676775026, 676705924, 676711256, 676782108, 676726402, 676714716,
676751884, 676785786, 676760650, 676773126, 676789822, 676745100, 676760660, 676712568, 676726506, 676779190, 676696404, 676728952, 676791272, 676773216, 676745986, 676742332, 676724316, 676757192, 676723442, 676767892, 676777854, 676721924, 676764428, 676791232, 676752148,
676738308, 676712670, 676757360, 676757824, 676723018, 676767434, 676728672, 676790594, 676724458, 676771172, 676704822, 676717608, 676748144, 676789068, 676750936, 676704598, 676733548, 676711556, 676762892, 676792086, 676717710, 676720932, 676737530, 676729244, 676742996,
676777248, 676735658, 676747982, 676792330, 676777286, 676766620, 676732552, 676748972, 676705462, 676789968, 676792598, 676714358, 676781040, 676764938, 676722140, 676736956, 676794168, 676732838, 676783670, 676782216, 676771452, 676774552, 676728928, 676755236, 676758834,
676755802, 676777700, 676793382, 676738236, 676738002, 676759576, 676712156, 676727792, 676733762, 676745260, 676758446, 676732822, 676736482, 676710654, 676776566, 676747248, 676739246, 676777218, 676783944, 676777548, 676731194, 676751174, 676792516, 676752894, 676758266,
676709126, 676742234, 676784652, 676714068, 676759708, 676791776, 676736642, 676729252, 676735244, 676737104, 676751986, 676714102, 676733820, 676710660, 676785522, 676759512, 676778862, 676726302, 676760336, 676793176, 676785204, 676745812, 676730626, 676743880, 676703074,
676739796, 676788122, 676754994, 676731268, 676696448, 676758584, 676731296, 676715978, 676708824, 676764628, 676749326, 676768414, 676789016, 676762542, 676778768, 676704544, 676781524, 676772296, 676747390, 676751368, 676762820, 676722948, 676768440, 676708710, 676721184,
676747598, 676718972, 676752184, 676717056, 676748420, 676722760, 676704504, 676774980, 676761782, 676771786, 676717712, 676751484, 676743778, 676733616, 676785194, 676781914, 676784590, 676731122, 676733732, 676727544, 676739520, 676794590, 676729210, 676755760, 676727536,
676750472, 676777822, 676756322, 676737964, 676730926, 676753624, 676754698, 676724666, 676714304, 676743596, 676736872, 676780836, 676737406, 676736208, 676771524, 676718930, 676700188, 676731298, 676774986, 676777220, 676715362, 676784564, 676728650, 676772826, 676758862,
676733354, 676772362, 676777430, 676724950, 676742400, 676754780, 676791506, 676766632, 676751944, 676750764, 676773994, 676788272, 676706524, 676712570, 676787090, 676755686, 676732464, 676717432, 676724488, 676726266, 676723098, 676717468, 676764292, 676776974, 676726992,
676739626, 676764754, 676780230, 676727136, 676710730, 676764246, 676782852, 676735524, 676714516, 676792394, 676747686, 676779680, 676776548, 676753596, 676711994, 676712432, 676761230, 676738394, 676723214, 676751482, 676759572, 676764350, 676742814, 676792994, 676738642,
676730218, 676752044, 676764570, 676730464, 676786468, 676706320, 676771230, 676755678, 676741556, 676734978, 676715610, 676752270, 676698926, 676710866, 676759168, 676723690, 676743598, 676745676, 676727514, 676720832, 676779738, 676791744, 676697930, 676727014, 676714546,
676757498, 676790076, 676745696, 676745548, 676719666, 676792500, 676706244, 676782220, 676789052, 676742910, 676733470, 676768172, 676764178, 676749168, 676754084, 676703922, 676730548, 676715838, 676765942, 676760202, 676775422, 676759788, 676759724, 676789726, 676747076,
676736570, 676698798, 676791618, 676771742, 676713290, 676755246, 676790930, 676731076, 676771566, 676742288, 676791734, 676769260, 676770702, 676734910, 676785004, 676741710, 676764762, 676765592, 676768642, 676728754, 676711032, 676742180, 676703786, 676794084, 676757674,
676713668, 676744022, 676737102, 676752542, 676760860, 676756288, 676722572, 676787136, 676747862, 676786218, 676768174, 676728280, 676779146, 676717152, 676757332, 676753148, 676761574, 676748530, 676768770, 676791254, 676726812, 676756988, 676734460, 676783334, 676753214,
676750694, 676718396, 676753726, 676721820, 676775652, 676721498, 676729096, 676710536, 676786806, 676794474, 676748556, 676757236, 676755962, 676724136, 676727280, 676752856, 676702976, 676715522, 676759568, 676706922, 676792990, 676745190, 676757082, 676788828, 676723776,
676706968, 676736800, 676793228, 676755548, 676726726, 676755062, 676710746, 676768000, 676711324, 676758708, 676765096, 676733990, 676753658, 676748142, 676706578, 676759634, 676706532, 676769464, 676765798, 676783602, 676767574, 676740582, 676744444, 676790132, 676733308,
676701248, 676764860, 676743694, 676794080, 676724524, 676728264, 676726912, 676743560, 676754120, 676746646, 676735914, 676777906, 676775710, 676734924, 676742476, 676770758, 676726492, 676745258, 676786082, 676774878, 676759934, 676736328, 676728568, 676717738, 676749762,
676792860, 676736798, 676780856, 676794574, 676743172, 676763366, 676744594, 676757312, 676766718, 676780432, 676738650, 676774796, 676721420, 676742848, 676750618, 676733050, 676791438, 676738852, 676793300, 676720212, 676719496, 676757006, 676704516, 676714308, 676751634,
676735158, 676735282, 676705100, 676729658, 676780756, 676777368, 676717744, 676700818, 676729352, 676727998, 676750132, 676723640, 676753968, 676766356, 676747102, 676709656, 676737148, 676743698, 676748548, 676702604, 676722518, 676767580, 676741116, 676763748, 676766026,
676724326, 676716720, 676790804, 676717858, 676733870, 676774390, 676732312, 676714442, 676721352, 676711520, 676786074, 676725914, 676774068, 676747008, 676774904, 676712350, 676763760, 676762780, 676768618, 676727982, 676770846, 676763594, 676709614, 676760734, 676724460,
676789066, 676785374, 676792048, 676759956, 676782358, 676716222, 676741096, 676706164, 676736376, 676773528, 676719202, 676722254, 676718242, 676741778, 676702174, 676769982, 676724610, 676743354, 676734132, 676758688, 676726732, 676735470, 676781180, 676794214, 676716656,
676710588, 676747158, 676740682, 676709494, 676700224, 676753294, 676718970, 676769346, 676786558, 676760428, 676724728, 676769026, 676777270, 676747432, 676729256, 676707540, 676732764, 676753310, 676696206, 676778676, 676733384, 676749550, 676706400, 676741806, 676794482,
676761908, 676774570, 676782346, 676775890, 676777994, 676770840, 676711156, 676757150, 676715532, 676793584, 676792600, 676748980, 676707752, 676697402, 676709510, 676733602, 676746690, 676748514, 676740556, 676721848, 676742816, 676735458, 676760784, 676790346, 676766572,
676702372, 676769156, 676713102, 676717508, 676767572, 676729578, 676749296, 676793380, 676755380, 676739798, 676710950, 676719836, 676766906, 676726198, 676747060, 676738880, 676730038, 676737790, 676739228, 676769832, 676764546, 676788544, 676729446, 676744898, 676737506,
676735904, 676720662, 676752864, 676738464, 676789554, 676763070, 676726682, 676698284, 676743058, 676762368, 676714018, 676751898, 676734642, 676728226, 676755002, 676717114, 676706228, 676745386, 676728948, 676741298, 676777510, 676733012, 676757496, 676782344, 676752662,
676780950, 676743930, 676734328, 676790728, 676749256, 676730786, 676768666, 676771444, 676740034, 676706346, 676735372, 676721404, 676750570, 676737244, 676716472, 676753688, 676756558, 676755048, 676704334, 676712316, 676711288, 676723510, 676784702, 676762808, 676729940,
676742178, 676751998, 676721022, 676791146, 676774724, 676726002, 676771508, 676757670, 676771578, 676774662, 676782576, 676737926, 676715556, 676773398, 676771474, 676794248, 676701930, 676752070, 676780382, 676713638, 676783390, 676745218, 676748178, 676773272, 676746746,
676734920, 676780202, 676716154, 676706218, 676716302, 676764630, 676724118, 676744980, 676761832, 676701658, 676718146, 676745710, 676743404, 676752386, 676750180, 676782234, 676725902, 676766012, 676709516, 676738284, 676745678, 676774112, 676716610, 676759658, 676754564,
676755516, 676758692, 676772148, 676775564, 676743944, 676733116, 676781208, 676749828, 676758322, 676697936, 676715454, 676751262, 676780138, 676743260, 676759370, 676704150, 676745996, 676729370, 676749918, 676755436, 676775374, 676702188, 676728124, 676765796, 676720422,
676791026, 676732994, 676740806, 676735912, 676791866, 676714862, 676725394, 676758558, 676724996, 676716148, 676758942, 676740926, 676739556, 676727460, 676698394, 676789582, 676784236, 676765914, 676720686, 676761618, 676783454, 676719154, 676717706, 676754174, 676774396,
676736614, 676780004, 676780596, 676788336, 676759050, 676756546, 676791480, 676747596, 676759412, 676738660, 676705652, 676735490, 676750318, 676728630, 676710434, 676752694, 676712420, 676706340, 676776410, 676703574, 676755970, 676702888, 676767806, 676707480, 676751460,
676790734, 676722778, 676783972, 676752456, 676713240, 676786192, 676782696, 676769422, 676765486, 676735318, 676776790, 676770438, 676764700, 676772492, 676728908, 676781832, 676737294, 676720790, 676776354, 676723366, 676743342, 676723134, 676746898, 676758892, 676781788,
676775964, 676738796, 676742796, 676785900, 676717746, 676748074, 676748818, 676723022, 676719140, 676762596, 676721886, 676741054, 676782042, 676794514, 676702314, 676749298, 676745194, 676715296, 676755892, 676706588, 676718810, 676781224, 676771520, 676731860, 676727440,
676770980, 676769322, 676776442, 676729978, 676709738, 676745080, 676720996, 676788702, 676744642, 676768830, 676713376, 676749614, 676734166, 676702854, 676741398, 676738918, 676773794, 676715652, 676785142, 676735392, 676755572, 676772210, 676705096, 676754720, 676783028,
676772024, 676783436, 676763996, 676790074, 676741042, 676759192, 676731096, 676756224, 676720554, 676782004, 676702606, 676759756, 676739064, 676707128, 676745320, 676788196, 676698764, 676713704, 676785600, 676703258, 676779748, 676759690, 676745036, 676708836, 676732406,
676778242, 676711150, 676776466, 676789212, 676713076, 676754350, 676770352, 676718022, 676792248, 676767658, 676763232, 676751744, 676747302, 676741418, 676735156, 676755836, 676717892, 676760674, 676765882, 676723726, 676713128, 676756846, 676743474, 676742926, 676707692,
676728792, 676716774, 676706644, 676790470, 676768858, 676790870, 676718018, 676768802, 676761404, 676787564, 676774676, 676775986, 676762588, 676755838, 676723298, 676730420, 676717946, 676714812, 676777182, 676716272, 676792556, 676714390, 676711098, 676733386, 676777492,
676767392, 676708098, 676706312, 676790542, 676706804, 676722808, 676765490, 676761848, 676724240, 676745262, 676729970, 676715754, 676788560, 676718632, 676741088, 676759612, 676787496, 676726022, 676736710, 676705656, 676757680, 676782554, 676749144, 676778468, 676741248,
676781278, 676761182, 676756740, 676740984, 676704786, 676699186, 676751882, 676714084, 676761784, 676703946, 676795024, 676793432, 676705862, 676718704, 676710832, 676746180, 676709808, 676777480, 676762384, 676763950, 676700706, 676761826, 676762908, 676728450, 676761538,
676741410, 676704180, 676775114, 676779188, 676786740, 676758654, 676794404, 676719092, 676709246, 676738206, 676702500, 676779782, 676730204, 676759068, 676734406, 676764550, 676774020, 676720604, 676702312, 676777774, 676741654, 676772216, 676756522, 676749768, 676702122,
676776582, 676761816, 676767590, 676762748, 676755976, 676743168, 676742490, 676763158, 676749452, 676723810, 676733398, 676709370, 676697674, 676794826, 676713818, 676755772, 676776962, 676756408, 676763446, 676785438, 676738170, 676771084, 676711216, 676739650, 676726016,
676726562, 676763174, 676714116, 676783748, 676745450, 676785538, 676724598, 676743028, 676711412, 676731308, 676744896, 676701420, 676787700, 676735828, 676719010, 676777330, 676727972, 676748774, 676772816, 676788774, 676761026, 676787234, 676714784, 676763926, 676737474,
676732560, 676758252, 676714114, 676754490, 676754066, 676770546, 676794072, 676721774, 676774024, 676750640, 676758684, 676792708, 676751340, 676770440, 676743788, 676719434, 676752284, 676753006, 676756440, 676788288, 676724766, 676794198, 676706096, 676780932, 676788062,
676761036, 676746070, 676725612, 676757808, 676718948, 676742210, 676745702, 676731074, 676791046, 676774388, 676757398, 676793336, 676763826, 676731208, 676765966, 676696974, 676784714, 676781038, 676751184, 676716250, 676705964, 676721564, 676766014, 676791094, 676749644,
676720540, 676704034, 676772158, 676748314, 676739328, 676751430, 676778588, 676741334, 676787980, 676757374, 676733348, 676719098, 676746826, 676697434, 676720636, 676709800, 676702574, 676743564, 676739636, 676780192, 676788296, 676752110, 676717808, 676743572, 676739898,
676732648, 676718950, 676742794, 676769448, 676758508, 676746048, 676771188, 676761216, 676782606, 676723436, 676750166, 676744064, 676750302, 676782002, 676771682, 676707442, 676736480, 676751608, 676703568, 676793212, 676788326, 676742338, 676717760, 676794010, 676702610,
676754914, 676787366, 676698822, 676744670, 676713744, 676786738, 676765214, 676729304, 676784004, 676765388, 676770908, 676749360, 676732698, 676745052, 676774540, 676725064, 676726122, 676754898, 676737590, 676782936, 676705360, 676726982, 676784782, 676706568, 676714356,
676711522, 676716086, 676792388, 676748426, 676756736, 676755134, 676714656, 676742646, 676735832, 676720346, 676734174, 676739564, 676770420, 676781048, 676740970, 676777530, 676706258, 676746408, 676744654, 676716166, 676754474, 676732086, 676704160, 676791526, 676733208,
676781902, 676755400, 676708822, 676789636, 676737170, 676763348, 676746966, 676764918, 676715312, 676760638, 676774534, 676742776, 676729172, 676704498, 676785942, 676780034, 676738544, 676763050, 676714864, 676738434, 676751000, 676727046, 676768324, 676723474, 676724424,
676773628, 676727950, 676722076, 676721864, 676744716, 676749102, 676748842, 676756886, 676786930, 676769380, 676738744, 676794278, 676765950, 676748184, 676758216, 676735396, 676726810, 676767598, 676737752, 676743896, 676729560, 676706924, 676786184, 676777518, 676715330,
676735452, 676746276, 676790556, 676781618, 676783728, 676754118, 676786636, 676696152, 676735744, 676740716, 676717814, 676757432, 676735024, 676712724, 676786368, 676735686, 676761466, 676704654, 676749888, 676727102, 676766296, 676766452, 676782918, 676783398, 676786626,
676734886, 676717170, 676772162, 676746150, 676733134, 676713406, 676735506, 676777472, 676721566, 676733958, 676759434, 676716818, 676745822, 676716694, 676749306, 676746956, 676717418, 676787578, 676721602, 676705478, 676732184, 676712590, 676751668, 676779692, 676788324,
676724448, 676765898, 676739344, 676735834, 676710690, 676751464, 676762464, 676722738, 676747490, 676765954, 676728212, 676730964, 676728556, 676771818, 676746102, 676751132, 676765448, 676748872, 676721866, 676736462, 676776832, 676748954, 676763722, 676773990, 676765514,
676757064, 676703102, 676706014, 676714104, 676746216, 676778422, 676780038, 676700760, 676725730, 676744168, 676710596, 676780120, 676728812, 676754356, 676729624, 676791206, 676780394, 676743612, 676748588, 676741362, 676744750, 676725036, 676756390, 676748412, 676735676,
676782300, 676752904, 676741414, 676791638, 676729636, 676793256, 676759222, 676752406, 676775912, 676786376, 676713802, 676784376, 676782032, 676758308, 676749318, 676754442, 676711170, 676747610, 676721228, 676789210, 676766236, 676708850, 676770388, 676747842, 676778482,
676750524, 676730394, 676728080, 676761596, 676733032, 676745504, 676739648, 676756120, 676764426, 676790230, 676741600, 676714882, 676786332, 676790696, 676722440, 676741200, 676701594, 676794634, 676711722, 676752130, 676730112, 676724790, 676777056, 676721266, 676728466,
676729640, 676765502, 676767266, 676705456, 676744650, 676774898, 676733300, 676735664, 676729022, 676748892, 676781368, 676742318, 676745608, 676764770, 676711676, 676791030, 676773514, 676755306, 676716212, 676714730, 676761598, 676704510, 676726120, 676763734, 676777170,
676766300, 676728060, 676727220, 676761128, 676705236, 676734382, 676721572, 676745666, 676709114, 676756798, 676794918, 676769236, 676769248, 676777786, 676733632, 676789942, 676698062, 676729846, 676745440, 676765944, 676779606, 676749250, 676730930, 676722186, 676760188,
676792566, 676794700, 676789134, 676731492, 676715072, 676751840, 676737424, 676730770, 676723452, 676763410, 676714410, 676774136, 676748610, 676755614, 676744696, 676793498, 676739014, 676779486, 676709994, 676792138, 676740128, 676779924, 676718600, 676772996, 676745624,
676722002, 676729120, 676751938, 676776264, 676770640, 676761346, 676745936, 676737742, 676751946, 676723208, 676713916, 676700448, 676778812, 676744994, 676750136, 676700324, 676709818, 676744184, 676718260, 676790596, 676733108, 676711660, 676754046, 676790616, 676745668,
676749616, 676774140, 676712678, 676743780, 676714972, 676718218, 676704124, 676770062, 676751922, 676758554, 676753454, 676779364, 676769720, 676764768, 676762600, 676737740, 676726706, 676772260, 676707470, 676753738, 676739454, 676780122, 676741572, 676733578, 676735018,
676746030, 676780330, 676731668, 676700250, 676765896, 676763304, 676712320, 676725254, 676792676, 676761444, 676704082, 676722726, 676713062, 676733448, 676787052, 676782412, 676781156, 676710480, 676747700, 676704198, 676708574, 676714960, 676717882, 676717964, 676786974,
676743256, 676756192, 676713308, 676778658, 676725360, 676712628, 676715598, 676743002, 676785678, 676774052, 676742194, 676755560, 676706462, 676714766, 676732280, 676738282, 676723000, 676794060, 676742908, 676776704, 676776100, 676768660, 676724762, 676767032, 676705592
